Phosphatidylserine biosynthesis in Salvator merianae

Class: Phospholipid metabolism. Proteins placed by automatic annotation (unreviewed entries).

Member: L-serine-phosphatidylethanolamine phosphatidyltransferase (EC 2.7.8.29). Genes: ENSSMRG00000013488.1 (A0A8D0CBR8)
  a 1,2-diacyl-sn-glycero-3-phosphoethanolamine + L-serine = a 1,2-diacyl-sn-glycero-3-phospho-L-serine + ethanolamine [RHEA:27606]
  1-octadecanoyl-2-(5Z,8Z,11Z,14Z)-eicosatetraenoyl-sn-glycero-3-phosphoethanolamine + L-serine = 1-octadecanoyl-2-(5Z,8Z,11Z,14Z)-eicosatetraenoyl-sn-glycero-3-phosphoserine + ethanolamine [RHEA:41500]
  1-(1Z-octadecenyl)-2-(4Z,7Z,10Z,13Z,16Z,19Z-docosahexaenoyl)-sn-glycero-3-phosphoethanolamine + L-serine = 1-(1Z-octadecenyl)-2-(4Z,7Z,10Z,13Z,16Z,19Z-docosahexaenoyl)-sn-glycero-3-phospho-L-serine + ethanolamine [RHEA:41496]
  1-octadecanoyl-2-(9Z-octadecenoyl)-sn-glycero-3-phosphoethanolamine + L-serine = 1-octadecanoyl-2-(9Z-octadecenoyl)-sn-glycero-3-phospho-L-serine + ethanolamine [RHEA:40795]
  1-(1Z-octadecenyl)-2-(9Z-octadecenoyl)-sn-glycero-3-phosphoethanolamine + L-serine = 1-(1Z-octadecenyl)-2-(9Z-octadecenoyl)-sn-glycero-3-phospho-L-serine + ethanolamine [RHEA:41600]
  1-hexadecanoyl-2-(4Z,7Z,10Z,13Z,16Z,19Z-docosahexaenoyl)-sn-glycero-3-phosphoethanolamine + L-serine = 1-hexadecanoyl-2-(4Z,7Z,10Z,13Z,16Z,19Z-docosahexaenoyl)-sn-glycero-3-phosphoserine + ethanolamine [RHEA:41488]
  1-octadecanoyl-2-(4Z,7Z,10Z,13Z,16Z,19Z-docosahexaenoyl)-sn-glycero-3-phosphoethanolamine + L-serine = 1-octadecanoyl-2-(4Z,7Z,10Z,13Z,16Z,19Z-docosahexaenoyl)-sn-glycero-3-phosphoserine + ethanolamine [RHEA:41492]
  1-hexadecanoyl-2-(9Z-octadecenoyl)-sn-glycero-3-phosphoethanolamine + L-serine = 1-hexadecanoyl-2-(9Z-octadecenoyl)-sn-glycero-3-phospho-L-serine + ethanolamine [RHEA:41484]
  1-(1Z-octadecenyl)-2-(5Z,8Z,11Z,14Z- eicosatetraenoyl)-sn-glycero-3-phosphoethanolamine + L-serine = 1-(1Z-octadecenyl)-2-(5Z,8Z,11Z,14Z-eicosatetraenoyl)-sn-glycero-3-phospho-L-serine + ethanolamine [RHEA:41604]
Member: L-serine-phosphatidylethanolamine phosphatidyltransferase (EC 2.7.8.29). Genes: ENSSMRG00000007482.1 (A0A8D0DJT1)
  a 1,2-diacyl-sn-glycero-3-phosphoethanolamine + L-serine = a 1,2-diacyl-sn-glycero-3-phospho-L-serine + ethanolamine [RHEA:27606]
  a 1,2-diacyl-sn-glycero-3-phosphocholine + L-serine = a 1,2-diacyl-sn-glycero-3-phospho-L-serine + choline [RHEA:45088]
